Hormone signaling - Trichechus manatus latirostris (Florida manatee)
KEGG pathway tmu04081
Organism: Trichechus manatus latirostris (Florida manatee) (Eukaryotes > Animals > Mammals > other Eutheria)
Derived from the reference map by orthology, which does not show that the pathway is active here.
Class: Environmental Information Processing > Signaling molecules and interaction

Interactions and regulation (reference wiring, genes placed by orthology)
TRH activates TRHR/101347341 [TRHR].
TRHR/101347341 [TRHR] activates GNA11 group (GNA11, GNA14, GNB1, GNB2, GNB3, GNB4, GNB5, GNG2, GNG3, GNG4, GNG5, GNG7, GNG8, GNG10, GNG11, GNG12, GNG14, GNG13, GNGT1, GNGT2, 101347192 [GNAQ]).
GNA11 group activates PLCB3 group (PLCB3, PLCB2, PLCB1, PLCB4).
NPPA activates NPR1 and NPR3.
NPR1 activates 3',5'-Cyclic GMP.
3',5'-Cyclic GMP activates PRKG2.
NPR3 activates GNAI2 group (GNAI2, GNAI1, GNAI3, GNAO1, GNB1, GNB2, GNB3, GNB4, GNB5, GNG2, GNG3, GNG4, GNG5, GNG7, GNG8, GNG10, GNG11, GNG12, GNG14, GNG13, GNGT1, GNGT2).
GNAI2 group inhibits ADCY1 group (ADCY1, ADCY2, ADCY3, ADCY4, ADCY5, ADCY6, ADCY7, ADCY8, ADCY9).
ADCY1 group activates 3',5'-Cyclic AMP.
3',5'-Cyclic AMP activates PRKACB/PRKACA.
Urodilatin activates NPR3 and NPR1.
GHRH activates GHRHR.
GHRHR activates GNAS group (GNAS, GNB1, GNB2, GNB3, GNB4, GNB5, GNG2, GNG3, GNG4, GNG5, GNG7, GNG8, GNG10, GNG11, GNG12, GNG14, GNG13, GNGT1, GNGT2, 101348142 [GNAS]).
GNAS group activates ADCY1 group.
SST activates SSTR1 group (SSTR1, SSTR2, SSTR3, SSTR4, SSTR5).
SSTR1 group activates GNAI2 group.
GNRH1 activates GNRHR.
GNRHR activates GNA11 group and GNAS group.
CRH/UCN/UCN3 activates CRHR1/CRHR2.
CRHR1/CRHR2 activates GNA11 group, GNAI2 group and GNAS group.
NPPB activates NPR1 and NPR3.
NPPC activates NPR2 and NPR3.
NPR2 activates 3',5'-Cyclic GMP.
L-Noradrenaline/L-Adrenaline activates ADRA1A/ADRA1B/ADRA1D, ADRA2A/ADRA2B and ADRB1/ADRB2/ADRB3.
ADRB1/ADRB2/ADRB3 activates GNAS group and GNAI2 group.
ADRA2A/ADRA2B activates GNAI2 group.
ADRA1A/ADRA1B/ADRA1D activates GNA11 group.
HCRT activates HCRTR1/HCRTR2.
HCRTR1/HCRTR2 activates GNA11 group and GNAS group.
PRLH activates PRLHR.
PRLHR activates GNA11 group and GNAI2 group.
AGT activates AGTR1 and AGTR2.
AGTR2 activates GNAI2 group.
GNAI2 group activates NOS1.
AGTR1 activates GNA11 group.
HAMP inhibits SLC40A1.
Dopamine activates DRD1/DRD5, DRD2/DRD3/DRD4 and the complex of DRD1 + DRD2.
DRD2/DRD3/DRD4 activates GNAI2 group.
DRD1/DRD5 activates GNAS group.
DRD1 activates GNA11 group.
DRD1 binds DRD2.
OXT activates OXTR.
OXTR activates GNA11 group.
AVP activates AVPR1A/AVPR1B and AVPR2.
AVPR2 activates GNA11 group.
AVPR1A/AVPR1B activates GNAS group.
MCHR1/MCHR2 activates GNA11 group and GNAI2 group.
IGF1 activates 101355333 [IGF1R].
101355333 [IGF1R] activates IRS1 group (IRS1, IRS2, IRS4, 101362072 [IRS3]).
IRS1 group activates PIK3CA group (PIK3CA, PIK3CB, PIK3CD, PIK3R2, PIK3R1, PIK3R3).
INS activates INSR.
INSR activates IRS1 group.
GCG activates GCGR.
GCGR activates GNAS group and GNA11 group.
PENK/PDYN/PNOC activates OPRD1 group (OPRD1, OPRK1, OPRM1, OPRL1).
OPRD1 group activates GNA11 group and GNAI2 group.
TSHB/CGA activates TSHR.
TSHR activates GNAS group and GNA11 group.
101353229 [GH] activates GHR.
GHR activates JAK2.
JAK2 activates 101343407 [STAT5A]/101354148 [STAT5B].
beta-Endorphin activates OPRD1 group.
IAPP activates CALCR group (CALCR, RAMP1, RAMP2, RAMP3).
CALCR group activates GNAS group.
EPO activates EPOR.
EPOR activates JAK2.
GHRL activates GHSR.
GHSR activates GNAS group and GNA11 group.
FSHB/CGA activates FSHR.
FSHR activates GNAS group.
3',5'-Cyclic AMP activates RAPGEF3/RAPGEF4.
LHB/CGA activates LHCGR.
LHCGR activates GNAS group and GNA11 group.
alpha-Melanotropin/beta-Melanotropin/gamma-Melanotropin activates MC2R/MC3R/MC4R.
MC2R/MC3R/MC4R activates GNAS group, GNAI2 group and GNA11 group.
Corticotropin activates MC2R/MC3R/MC4R.
CCK activates CCKAR/CCKBR.
CCKAR/CCKBR activates GNA11 group and GNA12 group (GNA12, GNA13, GNB1, GNB2, GNB3, GNB4, GNB5, GNG2, GNG3, GNG4, GNG5, GNG7, GNG8, GNG10, GNG11, GNG12, GNG14, GNG13, GNGT1, GNGT2).
GNA12 group activates RHOA.
GIP activates GIPR.
GIPR activates GNAS group.
CCKBR activates GNA11 group and GNA12 group.
GUCY2C activates 3',5'-Cyclic GMP.
PRL activates PRLR.
PRLR activates JAK2.
JAK2 activates STAT3/101343407 [STAT5A]/101354148 [STAT5B].
Triiodothyronine activates THRA/THRB.
VIP activates VIPR1/VIPR2.
VIPR1/VIPR2 activates GNAS group, GNAI2 group and GNA11 group.
Glucagon-like peptide 1 activates GLP1R.
GLP1R activates GNAS group and GNA11 group.
101356272 [CALC] activates CALCR.
CALCR activates GNAS group, GNAI2 group and GNA11 group.
Triiodothyronine activates ITGAV/ITGB3.
ITGAV/ITGB3 activates PLCB3 group and SRC.
Thyroxine activates ITGAV/ITGB3.
Calcitonin gene-related peptide 1/Calcitonin gene-related peptide 2 activates CALCR.
MLN activates MLNR.
AMH activates AMHR2.
AMHR2 activates SMAD1/SMAD5/SMAD9.
AMHR2 binds ACVR1/BMPR1A/BMPR1B.
SMAD1/SMAD5/SMAD9 activates SMAD4.
Estradiol-17beta activates ESR1/ESR2 and GPER1.
GPER1 activates GNAS group.
ESR1/ESR2 activates SRC.
SRC activates PIK3CA group.
PTH activates PTH1R.
PTH1R activates GNA11 group and GNAS group.
PTHLH activates PTH1R.
ADIPOQ activates ADIPOR2/ADIPOR1.
ADIPOR2/ADIPOR1 activates APPL1.
APPL1 activates STK11.
LEP activates LEPR.
LEPR activates JAK2.
THPO activates MPL.
MPL activates JAK2.

Genes
PIK3CA (101346849): phosphatidylinositol 4,5-bisphosphate 3-kinase catalytic subunit alpha isoform isoform X1 [K00922; EC 2.7.1.153]
PIK3CB (101358678): phosphatidylinositol 4,5-bisphosphate 3-kinase catalytic subunit beta isoform isoform X1 [K00922; EC 2.7.1.153]
PIK3CD (101359658): phosphatidylinositol 4,5-bisphosphate 3-kinase catalytic subunit delta isoform isoform X2 [K00922; EC 2.7.1.153]
DIO1 (101353539): type I thyroxine 5'-deiodinase [K01562; EC 1.21.99.4]
PIK3R2 (101343804): phosphatidylinositol 3-kinase regulatory subunit beta [K02649]
PIK3R1 (101347746): phosphatidylinositol 3-kinase regulatory subunit alpha isoform X1 [K02649]
PIK3R3 (101351035): phosphatidylinositol 3-kinase regulatory subunit gamma [K02649]
ADRA1A (101353836): alpha-1A adrenergic receptor isoform X1 [K04135]
ADRA1B (101344094): alpha-1B adrenergic receptor [K04136]
ADRA1D (101359042): alpha-1D adrenergic receptor [K04137]
ADRA2A (101343943): alpha-2A adrenergic receptor [K04138]
ADRA2B (101346183): alpha-2B adrenergic receptor [K04139]
ADRB1 (101347074): beta-1 adrenergic receptor [K04141]
ADRB2 (101343539): beta-2 adrenergic receptor [K04142]
ADRB3 (101347777): beta-3 adrenergic receptor [K04143]
DRD1 (101349260): D(1A) dopamine receptor [K04144]
DRD2 (101349901): D(2) dopamine receptor isoform X1 [K04145]
DRD3 (101353801): D(3) dopamine receptor isoform X1 [K04146]
DRD4 (101352591): D(4) dopamine receptor [K04147]
AGTR1 (101346145): type-1 angiotensin II receptor [K04166]
AGTR2 (101358504): type-2 angiotensin II receptor [K04167]
CCKAR (101359096): cholecystokinin receptor type A [K04194]
CCKBR (101351456): gastrin\/cholecystokinin type B receptor isoform X1 [K04195]
MC2R (101345427): adrenocorticotropic hormone receptor [K04200]
MC3R (101352425): melanocortin receptor 3 [K04201]
MC4R (101345462): melanocortin receptor 4 [K04202]
OPRD1 (101354257): delta-type opioid receptor [K04213]
OPRK1 (101347159): kappa-type opioid receptor [K04214]
OPRM1 (101348903): mu-type opioid receptor isoform X2 [K04215]
OPRL1 (101357344): nociceptin receptor isoform X1 [K04216]
SSTR1 (101351233): somatostatin receptor type 1 [K04217]
SSTR2 (101343080): somatostatin receptor type 2 [K04218]
SSTR3 (101355179): somatostatin receptor type 3 [K04219]
SSTR4 (101353653): LOW QUALITY PROTEIN: somatostatin receptor type 4 [K04220]
SSTR5 (101343584): somatostatin receptor type 5 [K04221]
AVPR1A (101347355): vasopressin V1a receptor [K04226]
AVPR1B (101345702): vasopressin V1b receptor [K04227]
AVPR2 (101349004): vasopressin V2 receptor [K04228]
OXTR (101345239): oxytocin receptor [K04229]
HCRTR1 (101340359): orexin receptor type 1 [K04238]
HCRTR2 (101351711): orexin receptor type 2 [K04239]
GPER1 (101355130): G-protein coupled estrogen receptor 1 [K04246]
FSHR (101343555): follicle-stimulating hormone receptor isoform X1 [K04247]
LHCGR (101354477): LOW QUALITY PROTEIN: lutropin-choriogonadotropic hormone receptor [K04248]
TSHR (101342131): thyrotropin receptor isoform X1 [K04249]
GNRHR (101344406): gonadotropin-releasing hormone receptor isoform X1 [K04280]
TRHR (101342720): thyrotropin-releasing hormone receptor [K04282]
101347341: LOW QUALITY PROTEIN: thyrotropin-releasing hormone receptor-like [K04282]
GHSR (101358863): growth hormone secretagogue receptor type 1 [K04284]
PRLHR (101353390): prolactin-releasing peptide receptor [K04314]
MCHR1 (101347993): melanin-concentrating hormone receptor 1 isoform X1 [K04320]
PRKACB (101342638): cAMP-dependent protein kinase catalytic subunit beta isoform X1 [K04345; EC 2.7.11.11]
PRKACA (101348995): cAMP-dependent protein kinase catalytic subunit alpha [K04345; EC 2.7.11.11]
GNA12 (101351796): guanine nucleotide-binding protein subunit alpha-12 [K04346]
GNG12 (101351188): guanine nucleotide-binding protein G(I)/G(S)/G(O) subunit gamma-12 [K04347]
GNG14 (111819060): putative guanine nucleotide-binding protein G(I)/G(S)/G(O) subunit gamma-14 [K04347]
RAPGEF4 (101341572): rap guanine nucleotide exchange factor 4 [K04351]
JAK2 (101354918): tyrosine-protein kinase JAK2 [K04447; EC 2.7.10.2]
SMAD4 (101358763): mothers against decapentaplegic homolog 4 [K04501]
RHOA (101356840): transforming protein RhoA [K04513]
INS (101346705): insulin [K04526]
INSR (101360415): insulin receptor [K04527; EC 2.7.10.1]
GNAO1 (101357613): guanine nucleotide-binding protein G(o) subunit alpha isoform X1 [K04534]
GNB1 (101350742): guanine nucleotide-binding protein G(I)/G(S)/G(T) subunit beta-1 [K04536]
GNB2 (101345319): guanine nucleotide-binding protein G(I)/G(S)/G(T) subunit beta-2 [K04537]
GNB4 (101348280): guanine nucleotide-binding protein subunit beta-4 [K04538]
GNB5 (101341327): guanine nucleotide-binding protein subunit beta-5 [K04539]
GNG3 (101342107): guanine nucleotide-binding protein G(I)/G(S)/G(O) subunit gamma-3 [K04540]
GNG4 (101357541): guanine nucleotide-binding protein G(I)/G(S)/G(O) subunit gamma-4 [K04541]
GNG5 (101345326): guanine nucleotide-binding protein G(I)/G(S)/G(O) subunit gamma-5 [K04542]
GNG7 (101347845): guanine nucleotide-binding protein G(I)/G(S)/G(O) subunit gamma-7 isoform X2 [K04543]
GNG8 (111821467): guanine nucleotide-binding protein G(I)/G(S)/G(O) subunit gamma-8 [K04544]
GNG10 (111819711): guanine nucleotide-binding protein G(I)/G(S)/G(O) subunit gamma-10 [K04545]
GNG11 (101341777): guanine nucleotide-binding protein G(I)/G(S)/G(O) subunit gamma-11 [K04546]
GNG13 (101351136): guanine nucleotide-binding protein G(I)/G(S)/G(O) subunit gamma-13 [K04547]
GNGT1 (101342034): guanine nucleotide-binding protein G(T) subunit gamma-T1 [K04548]
GNGT2 (101360148): guanine nucleotide-binding protein G(I)/G(S)/G(O) subunit gamma-T2 [K04549]
CALCR (101351460): calcitonin receptor [K04576]
CRHR1 (101340626): corticotropin-releasing factor receptor 1 isoform X1 [K04578]
CRHR2 (101354427): corticotropin-releasing factor receptor 2 [K04579]
GIPR (101342426): gastric inhibitory polypeptide receptor [K04580]
GLP1R (101354433): glucagon-like peptide 1 receptor [K04581]
GCGR (101342398): glucagon receptor [K04583]
GHRHR (101347870): growth hormone-releasing hormone receptor [K04584]
PTH1R (101342372): parathyroid hormone\/parathyroid hormone-related peptide receptor [K04585]
VIPR1 (101353956): vasoactive intestinal polypeptide receptor 1 isoform X1 [K04589]
VIPR2 (101349834): vasoactive intestinal polypeptide receptor 2 [K04590]
GNAI2 (101341952): guanine nucleotide-binding protein G(i) subunit alpha-2 isoform X1 [K04630]
GNAI1 (101343271): guanine nucleotide-binding protein G(i) subunit alpha-1 [K04630]
GNAI3 (101346092): guanine nucleotide-binding protein G(k) subunit alpha [K04630]
101348142: guanine nucleotide-binding protein G(s) subunit alpha [K04632]
GNAS (101361837): guanine nucleotide-binding protein G(s) subunit alpha [K04632]
101347192: guanine nucleotide-binding protein G(q) subunit alpha [K04634]
GNA11 (101345890): guanine nucleotide-binding protein subunit alpha-11 [K04635]
GNA14 (101347445): guanine nucleotide-binding protein subunit alpha-14 [K04636]
GNA13 (101346987): guanine nucleotide-binding protein subunit alpha-13 [K04639]
AMH (101340301): anti-mullerian hormone [K04665]
AMHR2 (101357364): anti-mullerian hormone receptor type-2 [K04672; EC 2.7.11.30]
BMPR1A (101343375): bone morphogenetic protein receptor type-1A [K04673; EC 2.7.11.30]
ACVR1 (101357210): activin receptor type-1 [K04675; EC 2.7.11.30]
SMAD1 (101352979): mothers against decapentaplegic homolog 1 [K04676]
STAT3 (101342651): signal transducer and activator of transcription 3 isoform X3 [K04692]
MCHR2 (101347581): melanin-concentrating hormone receptor 2 [K05054]
LEPR (101347718): leptin receptor isoform X1 [K05062]
EPOR (101349119): erythropoietin receptor [K05079]
GHR (101353524): growth hormone receptor [K05080]
PRLR (101347282): prolactin receptor [K05081]
MPL (101343839): thrombopoietin receptor [K05082]
101355333: insulin-like growth factor 1 receptor [K05087; EC 2.7.10.1]
CCK (101353697): cholecystokinin [K05226]
POMC (101350203): pro-opiomelanocortin [K05228]
SST (101351167): somatostatin [K05237]
AVP (101343800): arginine vasopressin [K05242]
OXT (101356743): oxytocin-neurophysin 1 [K05243]
HCRT (101354400): hypocretin (orexin) neuropeptide [K05246]
FSHB (101352587): follitropin subunit beta [K05250]
TSHB (101342176): thyrotropin subunit beta [K05251]
GNRH1 (101352729): progonadoliberin-1 [K05252]
TRH (101360619): thyrotropin-releasing hormone [K05253]
GHRL (101352828): ghrelin [K05254]
CRH (101344702): corticoliberin [K05256]
UCN3 (101360070): urocortin 2/3 [K05257]
GIP (101354511): gastric inhibitory polypeptide [K05258]
GCG (101340703): glucagon [K05259]
GHRH (101343056): growth hormone-releasing hormone [K05260]
PTH (101351908): parathyroid hormone [K05261]
VIP (101350249): vasoactive intestinal peptide [K05264]
MLN (101341966): motilin [K05265]
MLNR (101349025): LOW QUALITY PROTEIN: motilin receptor [K05266]
PRLH (111822368): prolactin-releasing peptide [K05269]
LEP (101357146): leptin [K05424]
EPO (101346088): erythropoietin isoform X1 [K05437]
101353229: somatotropin [K05438]
PRL (101346160): prolactin isoform X1 [K05439]
IGF1 (101361934): insulin-like growth factor 1 [K05459]
THRA (101360413): thyroid hormone receptor alpha [K05547]
SRC (101342555): proto-oncogene tyrosine-protein kinase Src [K05704; EC 2.7.10.2]
DRD5 (101357326): D(1B) dopamine receptor [K05840]
PLCB3 (101344242): 1-phosphatidylinositol 4,5-bisphosphate phosphodiesterase beta-3 [K05858; EC 3.1.4.11]
PLCB2 (101349967): 1-phosphatidylinositol 4,5-bisphosphate phosphodiesterase beta-2 isoform X1 [K05858; EC 3.1.4.11]
PLCB1 (101352296): 1-phosphatidylinositol 4,5-bisphosphate phosphodiesterase beta-1 isoform X1 [K05858; EC 3.1.4.11]
PLCB4 (101361375): 1-phosphatidylinositol 4,5-bisphosphate phosphodiesterase beta-4 [K05858; EC 3.1.4.11]
ITGAV (101356496): integrin alpha-V isoform X1 [K06487]
ITGB3 (101359355): integrin beta-3 [K06493]
THPO (101356566): thrombopoietin [K06854]
IRS2 (101345051): insulin receptor substrate 2 [K07187]
ADIPOQ (101352214): adiponectin [K07296]
ADIPOR2 (101360161): adiponectin receptor protein 2 isoform X1 [K07297]
ADIPOR1 (101360663): adiponectin receptor protein 1 [K07297]
STK11 (101354514): serine/threonine-protein kinase STK11 [K07298; EC 2.7.11.1]
GNB3 (101355136): guanine nucleotide-binding protein G(I)/G(S)/G(T) subunit beta-3 [K07825]
GNG2 (101352593): guanine nucleotide-binding protein G(I)/G(S)/G(O) subunit gamma-2 isoform X1 [K07826]
RAPGEF3 (101344659): Rap guanine nucleotide exchange factor 3 [K08014]
IAPP (111819217): islet amyloid polypeptide [K08039]
ADCY1 (101354868): adenylate cyclase 1 [K08041; EC 4.6.1.1]
ADCY2 (101360334): adenylate cyclase 2 [K08042; EC 4.6.1.1]
ADCY3 (101349290): adenylate cyclase 3 [K08043; EC 4.6.1.1]
ADCY4 (101350438): adenylate cyclase 4 [K08044; EC 4.6.1.1]
ADCY5 (101346041): adenylate cyclase 5 [K08045; EC 4.6.1.1]
ADCY6 (101349243): adenylate cyclase 6 [K08046; EC 4.6.1.1]
ADCY7 (101341715): adenylate cyclase 7 [K08047; EC 4.6.1.1]
ADCY8 (101350704): adenylate cyclase 8 [K08048; EC 4.6.1.1]
ADCY9 (101344705): adenylate cyclase 9 [K08049; EC 4.6.1.1]
SLC16A10 (101360652): monocarboxylate transporter 10 [K08187]
SLC16A2 (101347855): monocarboxylate transporter 8 [K08231]
THRB (101358934): thyroid hormone receptor beta isoform X3 [K08362]
RAMP1 (101344670): receptor activity-modifying protein 1 [K08447]
RAMP2 (101352597): receptor activity-modifying protein 2 [K08448]
RAMP3 (101354368): receptor activity-modifying protein 3 [K08449]
LHB (101354944): LOW QUALITY PROTEIN: lutropin subunit beta [K08521]
CGA (101345506): glycoprotein hormones alpha chain [K08522]
ESR1 (101351018): estrogen receptor [K08550]
ESR2 (101351029): estrogen receptor beta [K08551]
APPL1 (101352321): LOW QUALITY PROTEIN: DCC-interacting protein 13-alpha [K08733]
AGT (101351576): angiotensinogen [K09821]
101343407: signal transducer and activator of transcription 5A isoform X1 [K11223]
101354148: signal transducer and activator of transcription 5B [K11224]
GUCY2C (101340932): heat-stable enterotoxin receptor [K12320; EC 4.6.1.2]
NPR1 (101346019): atrial natriuretic peptide receptor 1 [K12323; EC 4.6.1.2]
NPR2 (101351573): atrial natriuretic peptide receptor 2 isoform X3 [K12324; EC 4.6.1.2]
NPR3 (101343629): atrial natriuretic peptide clearance receptor [K12325]
101356272: calcitonin isoform X1 [K12332]
NPPA (101359460): natriuretic peptides A [K12334]
NPPB (101359197): natriuretic peptides B [K12335]
NPPC (101353976): natriuretic peptide C [K12336]
NOS1 (101342004): nitric oxide synthase, brain [K13240; EC 1.14.13.39]
BMPR1B (101344166): bone morphogenetic protein receptor type-1B [K13578; EC 2.7.11.30]
SLC40A1 (101354366): solute carrier family 40 member 1 isoform X2 [K14685]
HEPHL1 (101348968): LOW QUALITY PROTEIN: hephaestin-like protein 1 [K14735; EC 1.16.3.1]
HEPH (101358679): hephaestin isoform X1 [K14735; EC 1.16.3.1]
PDYN (101361630): proenkephalin-B [K15840]
IRS1 (101356151): insulin receptor substrate 1 [K16172]
SMAD5 (101344246): mothers against decapentaplegic homolog 5 [K16790]
SMAD9 (101345600): mothers against decapentaplegic homolog 9 [K16791]
101362072: insulin receptor substrate 1-like [K17445]
IRS4 (101350401): insulin receptor substrate 4 isoform X1 [K17446]
DIO2 (101342540): type II thyroxine 5'-deiodinase [K17904; EC 1.21.99.4]
PENK (101351840): proenkephalin-A [K18832]
PRKG2 (101346076): cGMP-dependent protein kinase 2 isoform X1 [K19477; EC 2.7.11.12]
PTHLH (101351260): parathyroid hormone-related hormone [K22608]
HAMP (101348220): hepcidin [K23106]
UCN (101360673): urocortin [K23142]
PNOC (101357312): prepronociceptin [K25696]
